Translation factors in Sulfidibacter corallicola M133

Genome GCF_017498545.1 (Acidobacteriota); 13 of 21 orthologous groups present.

- SUI1, Translation initiation factor 1 (eIF-1/SUI1) (COG0023): J3U87_RS24365 (WP_237378388.1, 124 aa)
- TufA, Translation elongation factor EF-Tu, a GTPase (COG0050): J3U87_RS10665 (WP_237383031.1, 394 aa)
- Pth, Peptidyl-tRNA hydrolase (COG0193; EC 3.1.1.29): J3U87_RS10840 (WP_237383057.1, 210 aa)
  an N-acyl-L-alpha-aminoacyl-tRNA + H2O = an N-acyl-L-amino acid + a tRNA + H(+)
- PrfA, Protein chain release factor RF1 (COG0216): J3U87_RS12035 (WP_237383284.1, 365 aa)
- Efp, Translation elongation factor P (EF-P)/translation initiation factor 5A (eIF-5A) (COG0231): J3U87_RS04095 (WP_237381759.1, 189 aa), J3U87_RS05585 (WP_237382046.1, 191 aa)
- Tsf, Translation elongation factor EF-Ts (COG0264): J3U87_RS30775 (WP_237379633.1, 217 aa)
- InfC, Translation initiation factor IF-3 (COG0290): J3U87_RS19750 (WP_237377500.1, 198 aa)
- InfA, Translation initiation factor IF-1 (COG0361): J3U87_RS19950 (WP_237377537.1, 72 aa)
- FusA, Translation elongation factor EF-G, a GTPase (COG0480): J3U87_RS16055 (WP_237384070.1, 694 aa), J3U87_RS19840 (WP_237377517.1, 700 aa), J3U87_RS21075 (WP_237377752.1, 692 aa)
- InfB, Translation initiation factor IF-2, a GTPase (COG0532): J3U87_RS13865 (WP_272932485.1, 1024 aa)
- PrfB, Protein chain release factor PrfB (COG1186): J3U87_RS19740 (WP_272932515.1, 352 aa)
- SelB, Selenocysteine-specific translation elongation factor SelB (COG3276): J3U87_RS10925 (WP_237383072.1, 624 aa)
- PrfC, Peptide chain release factor RF-3 (COG4108): J3U87_RS09245 (WP_237382757.1, 535 aa)
Not found in this genome: SUI2 (COG1093), GCD2 (COG1184), eRF1 (COG1503), GCD7 (COG1601), TIF6 (COG1976), EFB1 (COG2092), TEF1 (COG5256), GCD11 (COG5257)
